Trehalose biosynthesis in Paracidovorax valerianellae

Class: Glycan biosynthesis. Proteins placed by automatic annotation (unreviewed entries).

Member: alpha,alpha-trehalose-phosphate synthase (UDP-forming) (EC 2.4.1.15). Genes: SAMN05192589_1265 (A0A1G7F198)
  D-glucose 6-phosphate + UDP-alpha-D-glucose = alpha,alpha-trehalose 6-phosphate + UDP + H(+) [RHEA:18889]
Member: trehalose-phosphatase (EC 3.1.3.12). Genes: SAMN05192589_1267 (A0A1G7F237)
  alpha,alpha-trehalose 6-phosphate + H2O = alpha,alpha-trehalose + phosphate [RHEA:23420]
Other members. Genes: SAMN05192589_101421 (A0A1G6JK25)
